# Methane metabolism - Segatella hominis
KEGG pathway shoi00680
Organism: Segatella hominis (Prokaryotes > Bacteria > Bacteroidota > Segatella)
Projected from a reference pathway through KEGG orthologs, so not all of it need apply to this organism.
Class: Metabolism > Energy metabolism

Methane is metabolized principally by methanotrophs and methanogens in the global carbon cycle. Methanotrophs consume methane as the only source of carbon, while methanogens produce methane as a metabolic byproduct. Methylotrophs, which are microorganisms that can obtain energy for growth by oxidizing one-carbon compounds, such as methanol and methane, are situated between methanotrophs and methanogens. Methanogens can obtain energy for growth by converting a limited number of substrates to methane under anaerobic conditions. Three types of methanogenic pathways are known: CO2 to methane, methanol to methane, and acetate to methane. Methanogens use 2-mercaptoethanesulfonate (CoM; coenzyme M) as the terminal methyl carrier in methanogenesis and have four enzymes for CoM biosynthesis. Coenzyme B-Coenzyme M heterodisulfide reductase (Hdr), requiring for the final reaction steps of methanogenic pathway, is divided into two types: cytoplasmic HdrABC in most methanogens and membrane-bound HdrED in Methanosarcina species. In methanotrophs and methyltrophs methane is oxidized to form formaldehyde, which is at the diverging point for further oxidation to CO2 for energy source and assimilation for biosynthesis. There are three pathways that convert formaldehyde to C2 or C3 compounds: serine pathway, ribulose monophosphate pathway, and xylulose monophosphate pathway. The first two pathways are found in prokaryotes and the third is found in yeast. As a special case of methylotrophs, various amines can be used as carbon sources in trimethylamine metabolism.

Serine biosynthesis, glycerate-3P => serine (module M00020, partly present):
1. 3-Phospho-D-glycerate => 3-Phosphonooxypyruvate. 3-Phospho-D-glycerate + NAD+ <=> 3-Phosphonooxypyruvate + NADH + H+ (R01513, EC 1.1.1.95). Catalysed by D-3-phosphoglycerate dehydrogenase / 2-oxoglutarate reductase: KUA50_004070.
2. 3-Phosphonooxypyruvate => O-Phospho-L-serine. O-Phospho-L-serine + 2-Oxoglutarate <=> 3-Phosphonooxypyruvate + L-Glutamate (R04173, EC 2.6.1.52). Catalysed by phosphoserine aminotransferase: serC (KUA50_004065).
3. O-Phospho-L-serine => L-Serine. Reaction R00582. No gene is listed for this step.

Formaldehyde assimilation, ribulose monophosphate pathway (module M00345, partly present):
1. D-Ribulose 5-phosphate + Formaldehyde => D-arabino-Hex-3-ulose 6-phosphate. Reaction R05338. No gene is listed for this step.
2. D-arabino-Hex-3-ulose 6-phosphate => D-Fructose 6-phosphate. Reaction R05339. No gene is listed for this step.
3. D-Fructose 6-phosphate => D-Fructose 1,6-bisphosphate. ATP + D-Fructose 6-phosphate <=> ADP + D-Fructose 1,6-bisphosphate (R00756, EC 2.7.1.11). Catalysed by 6-phosphofructokinase 1: pfkA (KUA50_004940).
4. D-Fructose 1,6-bisphosphate <=> D-Glyceraldehyde 3-phosphate. D-Fructose 1,6-bisphosphate <=> Glycerone phosphate + D-Glyceraldehyde 3-phosphate (R01068, EC 4.1.2.13). Catalysed by fructose-bisphosphate aldolase, class II: KUA50_014560.

Further reactions:
- Glycine => L-Serine. 5,10-Methylenetetrahydrofolate + Glycine + H2O <=> Tetrahydrofolate + L-Serine (R00945, EC 2.1.2.1). Catalysed by glycine hydroxymethyltransferase: glyA (KUA50_002750).
- Hydroxypyruvate => D-Glycerate. D-Glycerate + NAD+ <=> Hydroxypyruvate + NADH + H+ (R01388, EC 1.1.1.29). Catalysed by glycerate dehydrogenase: KUA50_004850.
- 2-Phospho-D-glycerate <=> Phosphoenolpyruvate. 2-Phospho-D-glycerate <=> Phosphoenolpyruvate + H2O (R00658, EC 4.2.1.11). Catalysed by enolase 1/2/3: eno (KUA50_006870).
- Oxaloacetate => (S)-Malate. (S)-Malate + NAD+ <=> Oxaloacetate + NADH + H+ (R00342, EC 1.1.1.37). Catalysed by malate dehydrogenase: KUA50_014230.
- Acetate <=> Acetyl phosphate. ATP + Acetate <=> ADP + Acetyl phosphate (R00315, EC 2.7.2.1). Catalysed by acetate kinase: KUA50_013790.
- Acetyl phosphate <=> Acetyl-CoA. Acetyl-CoA + Orthophosphate <=> CoA + Acetyl phosphate (R00230, EC 2.3.1.8). Catalysed by phosphate acetyltransferase: pta (KUA50_013785).
- Acetate <=> Acetyl-CoA. ATP + Acetate + CoA <=> AMP + Diphosphate + Acetyl-CoA (R00235, EC 6.2.1.1). Catalysed by acetyl-CoA synthetase: KUA50_013995.
- (2R)-3-Sulfolactate => 3-Sulfopyruvate. (2R)-3-Sulfolactate + NAD+ <=> 3-Sulfopyruvate + NADH + H+ (R07136, EC 1.1.1.37). Catalysed by malate dehydrogenase: KUA50_014230.
- D-Fructose 1,6-bisphosphate => D-Fructose 6-phosphate. D-Fructose 1,6-bisphosphate + H2O <=> D-Fructose 6-phosphate + Orthophosphate (R00762, EC 3.1.3.11). Catalysed by fructose-1,6-bisphosphatase III: KUA50_004555.
- L-Serine => 5,10-Methylenetetrahydromethanopterin. L-Serine + 5,6,7,8-Tetrahydromethanopterin <=> 5,10-Methylenetetrahydromethanopterin + Glycine + H2O (R09099, EC 2.1.2.1). Catalysed by glycine hydroxymethyltransferase: glyA.
- 2-Phospho-D-glycerate <=> 3-Phospho-D-glycerate (R01518, EC 5.4.2.12). Catalysed by 2,3-bisphosphoglycerate-independent phosphoglycerate mutase: gpmI (KUA50_013475); 2,3-bisphosphoglycerate-independent phosphoglycerate mutase: KUA50_005735.

Compounds on the reference map, across all species:
CO2; Pyruvate; Acetyl-CoA; Acetate; Oxaloacetate; Glycine; Glyoxylate; Formate; L-Serine; Formaldehyde; Phosphoenolpyruvate; L-Tyrosine; D-Fructose 6-phosphate; Tetrahydrofolate; Glycerone phosphate; D-Glyceraldehyde 3-phosphate; Methanol; 5,10-Methylenetetrahydrofolate; (S)-Malate; Hydroxypyruvate; Glycerone; 3-Phospho-D-glycerate; D-Ribulose 5-phosphate; Methylamine; Acetyl phosphate; D-Xylulose 5-phosphate; CO; D-Glycerate; 2-Oxoadipate; D-Fructose 1,6-bisphosphate; Tyramine; Dimethylamine; Trimethylamine; Sulfoacetaldehyde; 2-Phospho-D-glycerate; Methanofuran; Coenzyme F420; Formylmethanofuran; O-Phospho-L-serine; S-Formylglutathione; N-Methyl-L-glutamate; Reduced coenzyme F420; Trimethylamine N-oxide; 5,6,7,8-Tetrahydromethanopterin; 5-Formyl-5,6,7,8-tetrahydromethanopterin; Methane; 3-Phosphonooxypyruvate; Coenzyme M; 2-(Methylthio)ethanesulfonate; 5,10-Methenyltetrahydromethanopterin; L-Malyl-CoA; 5,10-Methylenetetrahydromethanopterin; 5-Methyl-5,6,7,8-tetrahydromethanopterin; Coenzyme B; 5-Amino-6-(1-D-ribitylamino)uracil; Coenzyme M 7-mercaptoheptanoylthreonine-phosphate heterodisulfide; 3-Sulfopyruvate; D-arabino-Hex-3-ulose 6-phosphate; (2R)-O-Phospho-3-sulfolactate; (2R)-3-Sulfolactate; S-(Hydroxymethyl)glutathione; (R)-(Homo)2-citrate; 2-Oxopimelate; 2-Oxosuberate; 7-Oxoheptanoic acid; 7-Mercaptoheptanoic acid; 7-Mercaptoheptanoylthreonine; (-)-threo-Iso(homo)2-citrate; (R)-(Homo)3-citrate; (-)-threo-Iso(homo)3-citrate; 5-Methyl-H4SPT; Tetrahydrosarcinapterin; Coenzyme F420-3; Coenzyme F420-1; Coenzyme F420-0; 7,8-Didemethyl-8-hydroxy-5-deazariboflavin; (2S)-Lactyl-2-diphospho-5'-guanosine; (2S)-2-Phospholactate; cis-(Homo)2-aconitate; cis-(Homo)3-aconitate; gamma-Glutamyltyramine; (5-Formylfuran-3-yl)methyl phosphate; [5-(Aminomethyl)furan-3-yl]methyl phosphate; [5-(Aminomethyl)furan-3-yl]methyl diphosphate; (4-{4-[2-(gamma-L-Glutamylamino)ethyl]phenoxymethyl}furan-2-yl)methanamine; 5-Amino-5-(4-hydroxybenzyl)-6-(D-ribitylimino)-5,6-dihydrouracil; Dehydro coenzyme F420-0; Enolpyruvoyl-2-diphospho-5'-guanosine

Related pathways:
- Glycolysis / Gluconeogenesis; Pentose phosphate pathway; Glycine, serine and threonine metabolism; Lysine biosynthesis; Glyoxylate and dicarboxylate metabolism; Other carbon fixation pathways; Riboflavin metabolism; Folate biosynthesis; Nitrogen metabolism; Sulfur metabolism
